L-tryptophan biosynthesis in Mixia osmundae IAM 14324

Class: Amino-acid biosynthesis. Proteins placed by automatic annotation (unreviewed entries).

Sub-pathway: L-tryptophan from chorismate
Step 4 of 5: indole-3-glycerol-phosphate synthase (EC 4.1.1.48); phosphoribosylanthranilate isomerase (EC 5.3.1.24); anthranilate synthase (EC 4.1.3.27). Genes: Mo03642 (E5Q_03642, G7E2A8)
  1-(2-carboxyphenylamino)-1-deoxy-D-ribulose 5-phosphate + H(+) = (1S,2R)-1-C-(indol-3-yl)glycerol 3-phosphate + CO2 + H2O [RHEA:23476]
  N-(5-phospho-beta-D-ribosyl)anthranilate = 1-(2-carboxyphenylamino)-1-deoxy-D-ribulose 5-phosphate [RHEA:21540]
  chorismate + L-glutamine = anthranilate + pyruvate + L-glutamate + H(+) [RHEA:21732]
Step 5 of 5: tryptophan synthase (EC 4.2.1.20). Genes: Mo06751 (E5Q_06751, G7EB38)
  (1S,2R)-1-C-(indol-3-yl)glycerol 3-phosphate + L-serine = D-glyceraldehyde 3-phosphate + L-tryptophan + H2O [RHEA:10532]

Not placed at a step:
Other members. Genes: Mo04866 (E5Q_04866, G7E5S3)
